Organism: Albimonas pacifica. Proteins placed by automatic annotation (unreviewed entries).

Sub-pathway: heme A from heme O
Step 1 of 1: heme a synthase (EC 1.17.99.9). Genes: ctaA (SAMN05216258_105138, A0A1I3GFP1)
  Fe(II)-heme o + 2 A + H2O = Fe(II)-heme a + 2 AH2 [RHEA:63388]

Pathway: heme A biosynthesis (porphyrin-containing compound metabolism) in Albimonas pacifica.
